PpGpp biosynthesis in Tatumella morbirosei

Class: Purine metabolism. Proteins placed by automatic annotation (unreviewed entries).

Sub-pathway: ppGpp from GDP
Step 1 of 1: guanosine-3',5'-bis(diphosphate) 3'-diphosphatase (EC 3.1.7.2). Genes: HA49_02340 (A0A095TS00)
  guanosine 3',5'-bis(diphosphate) + H2O = GDP + diphosphate + H(+) [RHEA:14253]

Sub-pathway: ppGpp from GTP
Step 2 of 2: guanosine-5'-triphosphate,3'-diphosphate diphosphatase (EC 3.6.1.40). Genes: gppA (HA49_00350, A0A095TUD0)
  guanosine 3'-diphosphate 5'-triphosphate + H2O = guanosine 3',5'-bis(diphosphate) + phosphate + H(+) [RHEA:13073]
